Pyrimidine metabolism - Phaseolus vulgaris (common bean)
KEGG pathway pvu00240
Organism: Phaseolus vulgaris (common bean) (Eukaryotes > Plants > Eudicots > Pea family)
The steps and any description are KEGG's general ones. This genome's genes are matched to them by orthology.
Class: Metabolism > Nucleotide metabolism

Pyrimidine degradation, uracil => beta-alanine, thymine => 3-aminoisobutanoate (module M00046, complete in this genome):
1) Uracil <=> 5,6-Dihydrouracil. 5,6-Dihydrouracil + NADP+ <=> Uracil + NADPH + H+ (R00978, EC 1.3.1.2). Catalysed by dihydropyrimidine dehydrogenase (NADP+): PYD1 (137837917).
2) 5,6-Dihydrouracil <=> 3-Ureidopropionate. 5,6-Dihydrouracil + H2O <=> 3-Ureidopropionate (R02269, EC 3.5.2.2). Catalysed by dihydropyrimidinase: 137825668, 137832769.
3) 3-Ureidopropionate => beta-Alanine. 3-Ureidopropionate + H2O <=> beta-Alanine + CO2 + Ammonia (R00905, EC 3.5.1.6). Catalysed by beta-ureidopropionase: BETA-UP (137811890).
4) New starting compound: Thymine <=> (R)-5,6-Dihydrothymine. (R)-5,6-Dihydrothymine + NADP+ <=> Thymine + NADPH + H+ (R01415, EC 1.3.1.2). Catalysed by dihydropyrimidine dehydrogenase (NADP+): PYD1.
5) (R)-5,6-Dihydrothymine <=> (R)-3-Ureidoisobutyrate. (R)-5,6-Dihydrothymine + H2O <=> (R)-3-Ureidoisobutyrate (R03055, EC 3.5.2.2). Catalysed by dihydropyrimidinase: 137825668, 137832769.
6) (R)-3-Ureidoisobutyrate => (R)-3-Amino-2-methylpropanoate. (R)-3-Ureidoisobutyrate + H2O <=> (R)-3-Amino-2-methylpropanoate + CO2 + Ammonia (R04666, EC 3.5.1.6). Catalysed by beta-ureidopropionase: BETA-UP.

Pyrimidine deoxyribonucleotide biosynthesis, UDP => dTTP (module M00938, complete in this genome):
1) UDP => dUDP. dUDP + Thioredoxin disulfide + H2O <=> Thioredoxin + UDP (R02018, EC 1.17.4.1). Catalysed by ribonucleoside-diphosphate reductase subunit M1: 137812454, 137821434; ribonucleoside-diphosphate reductase subunit M2: TSO2 (137813690), 137814572.
2) dUDP <=> dUTP. ATP + dUDP <=> ADP + dUTP (R02331, EC 2.7.4.6). Catalysed by nucleoside-diphosphate kinase: NDPK2 (137807947), NDPK1 (137818613).
3) dUTP => dUMP. dUTP + H2O <=> dUMP + Diphosphate (R02100, EC 3.6.1.23). Catalysed by dUTP diphosphatase: DUT1 (137823604).
4) dUMP => dTMP. dUMP + 5,10-Methylenetetrahydrofolate <=> Dihydrofolate + dTMP (R02101, EC 2.1.1.45). Catalysed by dihydrofolate reductase / thymidylate synthase: 137820114, 137830007.
5) dTMP => dTDP. ATP + dTMP <=> ADP + dTDP (R02094, EC 2.7.4.9). Catalysed by dTMP kinase: ZEU1 (137835274).
6) dTDP <=> dTTP. ATP + dTDP <=> ADP + dTTP (R02093, EC 2.7.4.6). Catalysed by nucleoside-diphosphate kinase: NDPK2, NDPK1.

Pyrimidine ribonucleotide biosynthesis, UMP => UDP/UTP,CDP/CTP (module M00052, complete in this genome):
1) UMP <=> UDP. ATP + UMP <=> ADP + UDP (R00158, EC 2.7.4.14, 2.7.4.22). Catalysed by uridylate kinase: 137812468; UMP-CMP kinase: 137818736, 137820587.
2) UDP <=> UTP. ATP + UDP <=> ADP + UTP (R00156, EC 2.7.4.6). Catalysed by nucleoside-diphosphate kinase: NDPK2, NDPK1.
3) UTP => CTP. ATP + UTP + Ammonia <=> ADP + Orthophosphate + CTP (R00571, EC 6.3.4.2). Catalysed by CTP synthase: 137808377, 137808573, 137830217, 137834946. Alternatively: ATP + UTP + L-Glutamine + H2O <=> ADP + Orthophosphate + CTP + L-Glutamate (R00573, EC 6.3.4.2). Catalysed by CTP synthase: 137808377, 137808573, 137830217, 137834946.
4) CTP <=> CDP. ATP + CDP <=> ADP + CTP (R00570, EC 2.7.4.6). Catalysed by nucleoside-diphosphate kinase: NDPK2, NDPK1.

Deoxyribonucleotide biosynthesis, ADP/GDP/CDP/UDP => dATP/dGTP/dCTP/dUTP (module M00053, complete in this genome):
1) ADP => dADP. dADP + Thioredoxin disulfide + H2O <=> Thioredoxin + ADP (R02017, EC 1.17.4.1). Catalysed by ribonucleoside-diphosphate reductase subunit M1: 137812454, 137821434; ribonucleoside-diphosphate reductase subunit M2: TSO2, 137814572.
2) dADP => dATP. ATP + dADP <=> ADP + dATP (R01137, EC 2.7.4.6). Catalysed by nucleoside-diphosphate kinase: NDPK2, NDPK1.
3) New starting compound: GDP => dGDP. dGDP + Thioredoxin disulfide + H2O <=> GDP + Thioredoxin (R02019, EC 1.17.4.1). Catalysed by ribonucleoside-diphosphate reductase subunit M1: 137812454, 137821434; ribonucleoside-diphosphate reductase subunit M2: TSO2, 137814572.
4) dGDP => dGTP. ATP + dGDP <=> ADP + dGTP (R01857, EC 2.7.4.6). Catalysed by nucleoside-diphosphate kinase: NDPK2, NDPK1.
5) New starting compound: CDP => dCDP. dCDP + Thioredoxin disulfide + H2O <=> Thioredoxin + CDP (R02024, EC 1.17.4.1). Catalysed by ribonucleoside-diphosphate reductase subunit M1: 137812454, 137821434; ribonucleoside-diphosphate reductase subunit M2: TSO2, 137814572.
6) dCDP <=> dCTP. ATP + dCDP <=> ADP + dCTP (R02326, EC 2.7.4.6). Catalysed by nucleoside-diphosphate kinase: NDPK2, NDPK1.
7) New starting compound: UDP => dUDP. Reaction R02018 (137812454, 137821434, TSO2, 137814572), as in step 1 of module M00938.
8) dUDP <=> dUTP. Reaction R02331 (NDPK2, NDPK1), as in step 2 of module M00938.

Further reactions:
- L-Glutamine => Carbamoyl phosphate. 2 ATP + L-Glutamine + HCO3- + H2O <=> 2 ADP + Orthophosphate + L-Glutamate + Carbamoyl phosphate (R00575, EC 6.3.5.5). Catalysed by carbamoyl-phosphate synthase large subunit: CARB (137835758); carbamoyl-phosphate synthase small subunit: CARA (137820091).
- Carbamoyl phosphate => N-Carbamoyl-L-aspartate. Carbamoyl phosphate + L-Aspartate <=> Orthophosphate + N-Carbamoyl-L-aspartate (R01397, EC 2.1.3.2). Catalysed by aspartate carbamoyltransferase catalytic subunit: PYRB (137827270).
- N-Carbamoyl-L-aspartate <=> (S)-Dihydroorotate. (S)-Dihydroorotate + H2O <=> N-Carbamoyl-L-aspartate (R01993, EC 3.5.2.3). Catalysed by dihydroorotase: 137818415, 137826275.
- (S)-Dihydroorotate <=> Orotate. (S)-Dihydroorotate + Quinone <=> Orotate + Hydroquinone (R01868, EC 1.3.5.2). Catalysed by dihydroorotate dehydrogenase: 137828281.
- Orotate + 5-Phospho-alpha-D-ribose 1-diphosphate <=> Orotidine 5'-phosphate. Orotidine 5'-phosphate + Diphosphate <=> Orotate + 5-Phospho-alpha-D-ribose 1-diphosphate (R01870, EC 2.4.2.10). Catalysed by uridine monophosphate synthetase: 137817964, 137834808.
- Orotidine 5'-phosphate => UMP. Orotidine 5'-phosphate <=> UMP + CO2 (R00965, EC 4.1.1.23). Catalysed by uridine monophosphate synthetase: 137817964, 137834808.
- Uracil => UMP. UMP + Diphosphate <=> Uracil + 5-Phospho-alpha-D-ribose 1-diphosphate (R00966, EC 2.4.2.9). Catalysed by uracil phosphoribosyltransferase: UPP (137818958).
- UMP => Uridine. UMP + H2O <=> Uridine + Orthophosphate (R00963, EC 3.1.3.5). Catalysed by 5'/3'-nucleotidase: 137810385, 137818458, 137822482, 137835830.
- Uridine => UMP. ATP + Uridine <=> ADP + UMP (R00964, EC 2.7.1.48). Catalysed by uridine kinase: 137806396, 137807679, 137807961, 137813859, 137825985, 137831387, 137836424.
- Uracil <=> Pseudouridine 5'-phosphate. Uracil + D-Ribose 5-phosphate <=> Pseudouridine 5'-phosphate + H2O (R01055, EC 4.2.1.70). Catalysed by pseudouridylate synthase: 137822294.
- Uridine => UMP. UTP + Uridine <=> UDP + UMP (R00967). Catalysed by uridine kinase: 137806396, 137807679, 137807961, 137813859, 137825985, 137831387, 137836424.
- Uridine => UMP. GTP + Uridine <=> GDP + UMP (R00968, EC 2.7.1.48). Catalysed by uridine kinase: 137806396, 137807679, 137807961, 137813859, 137825985, 137831387, 137836424.
- Uridine => UMP. ITP + Uridine <=> IDP + UMP (R00970). Catalysed by uridine kinase: 137806396, 137807679, 137807961, 137813859, 137825985, 137831387, 137836424.
- Uridine => Uracil. Uridine + H2O <=> Uracil + D-Ribose (R01080, EC 3.2.2.3). Catalysed by uridine nucleosidase: URH2 (137806060), URH1 (137814557).
- Uridine => UMP. dGTP + Uridine <=> dGDP + UMP (R01880). Catalysed by uridine kinase: 137806396, 137807679, 137807961, 137813859, 137825985, 137831387, 137836424.
- Uridine => UMP. dTTP + Uridine <=> dTDP + UMP (R02097). Catalysed by uridine kinase: 137806396, 137807679, 137807961, 137813859, 137825985, 137831387, 137836424.
- Uridine => UMP. dCTP + Uridine <=> dCDP + UMP (R02327). Catalysed by uridine kinase: 137806396, 137807679, 137807961, 137813859, 137825985, 137831387, 137836424.
- Uridine => UMP. dUTP + Uridine <=> dUDP + UMP (R02332). Catalysed by uridine kinase: 137806396, 137807679, 137807961, 137813859, 137825985, 137831387, 137836424.
- UDP => UMP. UDP + H2O <=> UMP + Orthophosphate (R00155, EC 3.6.1.5). Catalysed by apyrase: 137810751, 137831034; apyrase: 137813724, 137813750, 137813751.
- dUMP => dUDP. ATP + dUMP <=> ADP + dUDP (R02098, EC 2.7.4.9). Catalysed by dTMP kinase: ZEU1.
- dUMP => Deoxyuridine. dUMP + H2O <=> Deoxyuridine + Orthophosphate (R02102, EC 3.1.3.5, 3.1.3.89). Catalysed by 5'/3'-nucleotidase: 137810385, 137818458, 137822482, 137835830; 5'-deoxynucleotidase: 137806209, 137807401.
- Deoxyuridine => dUMP. ATP + Deoxyuridine <=> ADP + dUMP (R02099, EC 2.7.1.21). Catalysed by thymidine kinase: 137830991, 137832156.
- dTMP => Thymidine. dTMP + H2O <=> Thymidine + Orthophosphate (R01569, EC 3.1.3.5, 3.1.3.89). Catalysed by 5'/3'-nucleotidase: 137810385, 137818458, 137822482, 137835830; 5'-deoxynucleotidase: 137806209, 137807401.
- Thymidine => dTMP. ATP + Thymidine <=> ADP + dTMP (R01567, EC 2.7.1.21). Catalysed by thymidine kinase: 137830991, 137832156.
- dTDP => dTMP. dTDP + H2O <=> dTMP + Orthophosphate (R02092, EC 3.6.1.5). Catalysed by apyrase: 137810751, 137831034; apyrase: 137813724, 137813750, 137813751.
- dTTP => dTDP. dTTP + H2O <=> dTDP + Orthophosphate (R02095, EC 3.6.1.5). Catalysed by apyrase: 137810751, 137831034; apyrase: 137813724, 137813750, 137813751.
- dTTP => dTMP. dTTP + H2O <=> dTMP + Diphosphate (R11323, EC 3.6.1.9). Catalysed by ectonucleotide pyrophosphatase/phosphodiesterase family member 1/3: 137812784, 137838191.
- UTP => UDP. UTP + H2O <=> UDP + Orthophosphate (R00159, EC 3.6.1.5). Catalysed by apyrase: 137810751, 137831034; apyrase: 137813724, 137813750, 137813751.
- UTP => UMP. UTP + H2O <=> UMP + Diphosphate (R00662, EC 3.6.1.9). Catalysed by ectonucleotide pyrophosphatase/phosphodiesterase family member 1/3: 137812784, 137838191.
- CTP => CMP. CTP + H2O <=> CMP + Diphosphate (R00515, EC 3.6.1.9). Catalysed by ectonucleotide pyrophosphatase/phosphodiesterase family member 1/3: 137812784, 137838191.
- Cytidine => CMP. ATP + Cytidine <=> ADP + CMP (R00513, EC 2.7.1.48). Catalysed by uridine kinase: 137806396, 137807679, 137807961, 137813859, 137825985, 137831387, 137836424.
- CMP => Cytidine. CMP + H2O <=> Cytidine + Orthophosphate (R00511, EC 3.1.3.5, 3.1.3.91). Catalysed by 5'/3'-nucleotidase: 137810385, 137818458, 137822482, 137835830; 7-methylguanosine nucleotidase: 137828478.
- Cytidine => CMP. UTP + Cytidine <=> UDP + CMP (R00516). Catalysed by uridine kinase: 137806396, 137807679, 137807961, 137813859, 137825985, 137831387, 137836424.
- CMP <=> CDP. ATP + CMP <=> ADP + CDP (R00512, EC 2.7.4.14). Catalysed by UMP-CMP kinase: 137818736, 137820587.
- CDP => CMP. CDP + H2O <=> CMP + Orthophosphate (R00514, EC 3.6.1.5). Catalysed by apyrase: 137810751, 137831034; apyrase: 137813724, 137813750, 137813751.
- dCTP => dCMP. dCTP + H2O <=> dCMP + Diphosphate (R01668, EC 3.6.1.12). Catalysed by dCTP diphosphatase: 137807737, 137807738, 137817631, 137819514, 137827115.
- dCMP => dUMP. dCMP + H2O <=> dUMP + Ammonia (R01663, EC 3.5.4.12). Catalysed by dCMP deaminase: 137807973.
- dCMP => Deoxycytidine. dCMP + H2O <=> Deoxycytidine + Orthophosphate (R01664, EC 3.1.3.5, 3.1.3.89). Catalysed by 5'/3'-nucleotidase: 137810385, 137818458, 137822482, 137835830; 5'-deoxynucleotidase: 137806209, 137807401.
- dCMP <=> dCDP. ATP + dCMP <=> ADP + dCDP (R01665, EC 2.7.4.14). Catalysed by UMP-CMP kinase: 137818736, 137820587.
- 2'-Deoxy-5-hydroxymethylcytidine-5'-diphosphate => 2'-Deoxy-5-hydroxymethylcytidine-5'-triphosphate. 2'-Deoxy-5-hydroxymethylcytidine-5'-diphosphate + ATP <=> 2'-Deoxy-5-hydroxymethylcytidine-5'-triphosphate + ADP (R00139, EC 2.7.4.6). Catalysed by nucleoside-diphosphate kinase: NDPK2, NDPK1.
- Deoxycytidine => Deoxyuridine. Deoxycytidine + H2O <=> Deoxyuridine + Ammonia (R02485, EC 3.5.4.5). Catalysed by cytidine deaminase: 137812785, 137838128.
- Cytidine => CMP. GTP + Cytidine <=> GDP + CMP (R00517, EC 2.7.1.48). Catalysed by uridine kinase: 137806396, 137807679, 137807961, 137813859, 137825985, 137831387, 137836424.
- Cytidine => CMP. dATP + Cytidine <=> dADP + CMP (R01548). Catalysed by uridine kinase: 137806396, 137807679, 137807961, 137813859, 137825985, 137831387, 137836424.
- Cytidine => Uridine. Cytidine + H2O <=> Uridine + Ammonia (R01878, EC 3.5.4.5). Catalysed by cytidine deaminase: 137812785, 137838128.
- Cytidine => CMP. dGTP + Cytidine <=> dGDP + CMP (R02091). Catalysed by uridine kinase: 137806396, 137807679, 137807961, 137813859, 137825985, 137831387, 137836424.
- Cytidine => CMP. dCTP + Cytidine <=> dCDP + CMP (R02371). Catalysed by uridine kinase: 137806396, 137807679, 137807961, 137813859, 137825985, 137831387, 137836424.
- Cytidine => CMP. dUTP + Cytidine <=> dUDP + CMP (R02372). Catalysed by uridine kinase: 137806396, 137807679, 137807961, 137813859, 137825985, 137831387, 137836424.
- CTP => CDP. CTP + H2O <=> CDP + Orthophosphate (R00569, EC 3.6.1.5). Catalysed by apyrase: 137810751, 137831034; apyrase: 137813724, 137813750, 137813751.
- 3'-UMP => Uridine. 3'-UMP + H2O <=> Uridine + Orthophosphate (R01877, EC 3.1.3.6). Catalysed by 5'/3'-nucleotidase: 137810385, 137818458, 137822482, 137835830.
- 3'-CMP => Cytidine. 3'-CMP + H2O <=> Cytidine + Orthophosphate (R02370, EC 3.1.3.6). Catalysed by 5'/3'-nucleotidase: 137810385, 137818458, 137822482, 137835830.

Compounds on the reference map, across all species:
UDP; DNA; RNA; CMP; CTP; L-Glutamine; UTP; Urea; beta-Alanine; UMP; Uracil; CDP; 5-Phospho-alpha-D-ribose 1-diphosphate; Carbamoyl phosphate; Thymine; Thymidine; 3-Oxopropanoate; dCMP; Orotate; Uridine; (S)-Dihydroorotate; dTDP; dTMP; dUMP; Cytosine; Malonate; 5,6-Dihydrouracil; N-Carbamoyl-L-aspartate; dCTP; dTTP; dUTP; Cytidine; Deoxyuridine; 2-Deoxy-D-ribose 1-phosphate; dCDP; Barbiturate; Deoxycytidine; 3',5'-Cyclic CMP; 3-Hydroxypropanoate; Orotidine 5'-phosphate; Pseudouridine 5'-phosphate; (R)-3-Amino-2-methylpropanoate; dUDP; 3'-UMP; Carbamate; Pseudouridine; Methylmalonate; 2',3'-Cyclic CMP; 2',3'-Cyclic UMP; 5-Methylcytosine; 3-Ureidopropionate; 5-Hydroxymethyldeoxycytidylate; 5-Methylbarbiturate; 3'-CMP; P1,P4-Bis(5'-uridyl) tetraphosphate; 2'-Deoxy-5-hydroxymethylcytidine-5'-diphosphate; 2'-Deoxy-5-hydroxymethylcytidine-5'-triphosphate; 3-Oxo-3-ureidopropanoate; (Z)-3-Ureidoacrylate peracid; (Z)-3-Peroxyaminoacrylate; Aminoacrylate; Ureidoacrylate; 3-Oxo-3-ureidoisobutyrate; (R)-5,6-Dihydrothymine; (R)-3-Ureidoisobutyrate; 3',5'-Cyclic UMP

Modules complete in this genome:
- Pyrimidine degradation, uracil => beta-alanine, thymine => 3-aminoisobutanoate (M00046)
- Pyrimidine ribonucleotide biosynthesis, UMP => UDP/UTP,CDP/CTP (M00052)
- Deoxyribonucleotide biosynthesis, ADP/GDP/CDP/UDP => dATP/dGTP/dCTP/dUTP (M00053)
- Pyrimidine deoxyribonucleotide biosynthesis, UDP => dTTP (M00938)

Related pathways:
- Pentose phosphate pathway; Arginine biosynthesis; Alanine, aspartate and glutamate metabolism; Valine, leucine and isoleucine degradation; beta-Alanine metabolism
